Organism: Lentzea alba. Proteins placed by automatic annotation (unreviewed entries).

Sub-pathway: L-homoserine from L-aspartate
Step 1 of 3: aspartate kinase (EC 2.7.2.4). Genes: G7043_12040 (A0A7C9VWK5)
  L-aspartate + ATP = 4-phospho-L-aspartate + ADP [RHEA:23776]
Step 2 of 3: aspartate-semialdehyde dehydrogenase (EC 1.2.1.11). Genes: asd (G7043_12035, A0A7C9VSF1)
  L-aspartate 4-semialdehyde + phosphate + NADP(+) = 4-phospho-L-aspartate + NADPH + H(+) [RHEA:24284]
Step 3 of 3: homoserine dehydrogenase (EC 1.1.1.3). Genes: G7043_26040 (A0A7C9RTD9), G7043_03520 (A0A7C9VV40)
  L-homoserine + NAD(+) = L-aspartate 4-semialdehyde + NADH + H(+) [RHEA:15757]
  L-homoserine + NADP(+) = L-aspartate 4-semialdehyde + NADPH + H(+) [RHEA:15761]

Sub-pathway: L-methionine from L-homocysteine (MetH route)
Step 1 of 1: methionine synthase (EC 2.1.1.13). Genes: metH (G7043_18185, A0A7C9RRA8), metH (G7043_14320, A0A7C9VYL1)
  (6S)-5-methyl-5,6,7,8-tetrahydrofolate + L-homocysteine = (6S)-5,6,7,8-tetrahydrofolate + L-methionine [RHEA:11172]

Pathway: L-methionine biosynthesis via de novo pathway (amino-acid biosynthesis) in Lentzea alba.
